Mitophagy - animal - Apis cerana (Asiatic honeybee)
KEGG pathway acer04137
Organism: Apis cerana (Asiatic honeybee) (Eukaryotes > Animals > Insects > Hymenoptera)
Genes are placed on KEGG's reference pathway by orthology. The organism may not use every step.
Class: Cellular Processes > Transport and catabolism

Mitochondria act as the energy powerhouse of the cell, and are essential for eukaryotic cells to grow and function normally. However, deleterious byproducts of oxidative phosphorylation process called reactive oxidative species (ROS) lead to mitochondrial dysfunction. If the damage is too excessive to be repaired, such mitochondria are selectively recognized and targeted for degradation by a specific mode of autophagy, termed mitophagy. The loss of the mitochondrial membrane potential can induce mitophagy, involving the kinase PINK1 and the E3 ligase Parkin. PINK1 serves as the sensor for the mitochondrial depolarization and recruits Parkin, followed by ubiquitin-dependent recruitment of mitophagy receptors. There are also several PINK1/Parkin-independent mitophagy pathways, in which a group of LIR-containing receptors are required in response to different stimuli. Mitophagy contributes to the maintenance of a healthy mitochondrial network and the prevention of programmed cell death.

Interactions and regulation (reference wiring, genes placed by orthology)
Key: -> activation, -| inhibition, => induced expression, =| repressed expression, --- binding, -+- dissociation, ..> indirect effect, -/- lost interaction, ... state change.
108001958 [AMFR] -> the complex of RpL40 group (RpL40, RpS27A, 108002064 [UBB], Ubi-p63E) + Marf group (Marf, Miro, Tom70, 107998581 [FKBP8]) (ubiquitination)
Smurf -> the complex of RpL40 group + Marf group (ubiquitination)
107993528 [MARCH5] -> the complex of RpL40 group + Marf group (ubiquitination)
the complex of Pink1 + 108002357 [TOM40]/108003064 [TOM40] + Tom70 + Tom20 + 107999846 [TOM7] -> 108002850 [SIAH1]; ari-1; Atg6
the complex of Pink1 + 108002357 [TOM40]/108003064 [TOM40] + Tom70 + Tom20 + 107999846 [TOM7] -> park (phosphorylation)
ari-1 -> the complex of RpL40 group + Marf group (ubiquitination)
108002850 [SIAH1] -> the complex of RpL40 group + Marf group (ubiquitination)
park -> the complex of RpL40 group + Marf group (ubiquitination)
park -| Marf
Marf --- Opa1
Pink1 -> 108002554 [BCL2L1] (phosphorylation)
108002554 [BCL2L1] -| 107993742 [PGAM5]
107993742 [PGAM5] -| 107993038 [FUNDC1] (dephosphorylation)
107993038 [FUNDC1] --- Atg8a/107996824 [MAP1LC]
HUWE1 -> the complex of RpL40 group + Marf group (ubiquitination)
Mul1 -> the complex of RpL40 group + Marf group (ubiquitination)
IKKepsilon -> ref(2)P (phosphorylation)
ref(2)P --- Atg8a/107996824 [MAP1LC]
108000365 [USP8] -> park
108000049 [USP30] -| Marf group
Marf group --- 108000072 [TAX1BP1]; ref(2)P
108000072 [TAX1BP1] --- Atg8a/107996824 [MAP1LC]
CkIIalpha/CkIIbeta -| 107993038 [FUNDC1] (phosphorylation)
Src64B -| 107993038 [FUNDC1] (phosphorylation)
BNIP3 --- Atg8a/107996824 [MAP1LC]
108001848 [EIF2AK3] -> eIF2alpha (phosphorylation)
eIF2alpha -> crc
crc => park
Ras85D group (Ras85D, Ras64B, 107999186 [MRAS], 107998780 [MRAS]) -> sima (indirect effect)
sima => BNIP3
bsk/107992510 [JNK] -> Jra (phosphorylation)
107998581 [FKBP8] --- Atg8a/107996824 [MAP1LC]
Mul1 --- Atg8a/107996824 [MAP1LC]
108004195 [SAM50] --- Atg8a/107996824 [MAP1LC]
107995424 [MTX]/107997377 [MTX] --- Atg8a/107996824 [MAP1LC]
the complex of Mon1 + Ccz1 -> Rab7
park -> Mitf (indirect effect)
Fis1 -> Tbc1d15-17
Tbc1d15-17 -> Rab7

Genes
Pink1 (107992620): serine/threonine-protein kinase PINK1, mitochondrial [K05688; EC 2.7.11.1]
107999846: mitochondrial import receptor subunit TOM7 homolog [K17771]
108002357: mitochondrial import receptor subunit TOM40 homolog 1-like [K11518]
108003064: mitochondrial import receptor subunit TOM40 homolog 1 [K11518]
Tom20 (107996842): mitochondrial import receptor subunit TOM20 homolog [K17770]
Tom70 (108003742): mitochondrial import receptor subunit TOM70 [K17768]
park (107995409): E3 ubiquitin-protein ligase parkin isoform X1 [K04556; EC 2.3.2.31]
107993528: E3 ubiquitin-protein ligase MARCH5 isoform X1 [K10660; EC 2.3.2.27]
Smurf (107997770): E3 ubiquitin-protein ligase SMURF1 isoform X1 [K04678; EC 2.3.2.26]
108001958: E3 ubiquitin-protein ligase AMFR [K10636; EC 2.3.2.36]
Mul1 (107998139): mitochondrial E3 ubiquitin protein ligase 1 [K15688; EC 2.3.2.27]
HUWE1 (107996791): E3 ubiquitin-protein ligase HUWE1 isoform X1 [K10592; EC 2.3.2.26]
108002850: E3 ubiquitin-protein ligase Siah1 [K04506; EC 2.3.2.27]
ari-1 (108002552): potential E3 ubiquitin-protein ligase ariadne-1 [K11968; EC 2.3.2.31]
Marf (107995837): transmembrane GTPase Marf isoform X1 [K06030; EC 3.6.5.-]
Miro (107995091): mitochondrial Rho GTPase isoform X1 [K07870; EC 3.6.5.-]
RpL40 (108000824): ubiquitin-60S ribosomal protein L40 [K02927]
RpS27A (108003419): ubiquitin-40S ribosomal protein S27a [K02977]
108002064: polyubiquitin-B [K04551]
Ubi-p63E (107998284): polyubiquitin [K08770]
108000072: tax1-binding protein 1 homolog isoform X1 [K21347]
ref(2)P (107992963): sequestosome-1 [K14381]
IKKepsilon (107999416): inhibitor of nuclear factor kappa-B kinase subunit epsilon [K05410; EC 2.7.11.10]
Atg8a (107998727): gamma-aminobutyric acid receptor-associated protein [K08341]
107996824: microtubule-associated proteins 1A/1B light chain 3A-like [K10435]
Atg6 (107997679): beclin-1-like protein isoform X1 [K08334]
108000365: ubiquitin carboxyl-terminal hydrolase 8 isoform X1 [K11839; EC 3.4.19.12]
108000049: ubiquitin carboxyl-terminal hydrolase 30 homolog [K11851; EC 3.4.19.12]
108002554: uncharacterized protein LOC108002554 [K04570]
107993742: serine/threonine-protein phosphatase PGAM5, mitochondrial-like [K15637; EC 3.1.3.16]
CkIIalpha (107994857): casein kinase II subunit alpha isoform X1 [K03097; EC 2.7.11.1]
CkIIbeta (107997055): casein kinase II subunit beta isoform X1 [K03115]
Src64B (108004380): tyrosine-protein kinase Src64B isoform X1 [K05704; EC 2.7.10.2]
107993038: uncharacterized protein LOC107993038 isoform X1 [K17986]
BNIP3 (107996284): BCL2/adenovirus E1B 19 kDa protein-interacting protein 3 [K15464]
107998581: peptidyl-prolyl cis-trans isomerase FKBP8 isoform X1 [K09574; EC 5.2.1.8]
108004195: sorting and assembly machinery component 50 homolog [K07277]
107995424: metaxin-2 isoform X1 [K17776]
107997377: metaxin-1 [K17776]
108001848: LOW QUALITY PROTEIN: eukaryotic translation initiation factor 2-alpha kinase [K08860; EC 2.7.11.1]
eIF2alpha (107995330): eukaryotic translation initiation factor 2 subunit 1 [K03237]
crc (108001217): activating transcription factor of chaperone isoform X1 [K04374]
107992510: stress-activated protein kinase JNK-like [K04440; EC 2.7.11.24]
bsk (107997013): stress-activated protein kinase JNK isoform X2 [K04440; EC 2.7.11.24]
Jra (107997545): transcription factor AP-1 [K04448]
Ras85D (108000922): ras-like protein 1 [K07827]
107999186: ras-related protein M-Ras [K07831]
107998780: ras-related protein M-Ras-like [K07831]
Ras64B (107999953): ras-like protein 2 isoform X1 [K07830]
sima (107997811): protein similar isoform X1 [K08268]
foxo (107993192): forkhead box protein O isoform X2 [K09408]
Mitf (107992460): transcription factor EB [K09455]
Rabex-5 (107999948): rab5 GDP/GTP exchange factor [K20131]
Mon1 (107994481): vacuolar fusion protein MON1 homolog A [K20195]
Ccz1 (108001670): vacuolar fusion protein CCZ1 homolog [K27045]
Rab7 (108002524): ras-related protein Rab-7a [K07897; EC 3.6.5.2]
Tbc1d15-17 (108000892): TBC1 domain family member 15 isoform X1 [K20168]
Fis1 (107995201): mitochondrial fission 1 protein [K17969]
Atg9 (108004178): autophagy-related protein 9A [K17907]
Opa1 (107996474): dynamin-like 120 kDa protein, mitochondrial isoform X1 [K17079; EC 3.6.5.5]
TER94 (107997434): transitional endoplasmic reticulum ATPase TER94 [K13525]
